Thiamine diphosphate biosynthesis in Nesterenkonia sedimenti

Class: Cofactor biosynthesis. Proteins placed by automatic annotation (unreviewed entries).

Sub-pathway: 4-amino-2-methyl-5-diphosphomethylpyrimidine from 5-amino-1-(5-phospho-D-ribosyl)imidazole
Step 2 of 3: hydroxymethylpyrimidine kinase (EC 2.7.1.49); phosphooxymethylpyrimidine kinase (EC 2.7.4.7). Genes: thiD (HGQ17_00950, A0A7X8THF3)
  4-amino-5-hydroxymethyl-2-methylpyrimidine + ATP = 4-amino-2-methyl-5-(phosphooxymethyl)pyrimidine + ADP + H(+) [RHEA:23096]
  4-amino-2-methyl-5-(phosphooxymethyl)pyrimidine + ATP = 4-amino-2-methyl-5-(diphosphooxymethyl)pyrimidine + ADP [RHEA:19893]

Sub-pathway: thiamine phosphate from 4-amino-2-methyl-5-diphosphomethylpyrimidine and 4-methyl-5-(2-phosphoethyl)-thiazole
Step 1 of 1: thiamine phosphate synthase (EC 2.5.1.3). Genes: thiE (HGQ17_12675, A0A7X8TLJ5)
  2-[(2R,5Z)-2-carboxy-4-methylthiazol-5(2H)-ylidene]ethyl phosphate + 4-amino-2-methyl-5-(diphosphooxymethyl)pyrimidine + 2 H(+) = thiamine phosphate + CO2 + diphosphate [RHEA:47844]
  2-(2-carboxy-4-methylthiazol-5-yl)ethyl phosphate + 4-amino-2-methyl-5-(diphosphooxymethyl)pyrimidine + 2 H(+) = thiamine phosphate + CO2 + diphosphate [RHEA:47848]
  4-methyl-5-(2-phosphooxyethyl)-thiazole + 4-amino-2-methyl-5-(diphosphooxymethyl)pyrimidine + H(+) = thiamine phosphate + diphosphate [RHEA:22328]

Sub-pathway: thiamine diphosphate from thiamine phosphate
Step 1 of 1: thiamine-phosphate kinase (EC 2.7.4.16). Genes: thiL (HGQ17_11120, A0A7X8TL09)
  thiamine phosphate + ATP = thiamine diphosphate + ADP [RHEA:15913]

Not placed at a step:
Member: glycine oxidase (EC 1.4.3.19). Genes: thiO (HGQ17_13080, A0A7X8TLQ8)
  glycine + O2 + H2O = glyoxylate + H2O2 + NH4(+) [RHEA:11532]
Member: phosphomethylpyrimidine synthase (EC 4.1.99.17). Genes: thiC (HGQ17_05435, A0A7X8YDC2)
  5-amino-1-(5-phospho-beta-D-ribosyl)imidazole + S-adenosyl-L-methionine = 4-amino-2-methyl-5-(phosphooxymethyl)pyrimidine + CO + 5'-deoxyadenosine + formate + L-methionine + 3 H(+) [RHEA:24840]
Member: thiazole synthase (EC 2.8.1.10). Genes: thiG (HGQ17_13070, A0A7X8TM33)
  [ThiS sulfur-carrier protein]-C-terminal-Gly-aminoethanethioate + 2-iminoacetate + 1-deoxy-D-xylulose 5-phosphate = [ThiS sulfur-carrier protein]-C-terminal Gly-Gly + 2-[(2R,5Z)-2-carboxy-4-methylthiazol-5(2H)-ylidene]ethyl phosphate + 2 H2O + H(+) [RHEA:26297]
Member: aminopyrimidine aminohydrolase (EC 3.5.99.2). Genes: tenA (HGQ17_07900, A0A7X8YDY3)
  4-amino-5-aminomethyl-2-methylpyrimidine + H2O = 4-amino-5-hydroxymethyl-2-methylpyrimidine + NH4(+) [RHEA:31799]
  thiamine + H2O = 5-(2-hydroxyethyl)-4-methylthiazole + 4-amino-5-hydroxymethyl-2-methylpyrimidine + H(+) [RHEA:17509]
